Organism: Corynebacterium pyruviciproducens ATCC BAA-1742. Proteins placed by automatic annotation (unreviewed entries).

Sub-pathway: menaquinol from 1,4-dihydroxy-2-naphthoate
Step 1 of 2: 1,4-dihydroxy-2-naphthoate polyprenyltransferase (EC 2.5.1.74). Genes: menA (HMPREF1219_02288, S2YU49)
  an all-trans-polyprenyl diphosphate + 1,4-dihydroxy-2-naphthoate + H(+) = a 2-demethylmenaquinol + CO2 + diphosphate [RHEA:26478]
Step 2 of 2: demethylmenaquinone methyltransferase (EC 2.1.1.163). Genes: menG (HMPREF1219_02279, S2ZD13)
  a 2-demethylmenaquinol + S-adenosyl-L-methionine = a menaquinol + S-adenosyl-L-homocysteine + H(+) [RHEA:42640]

Not placed at a step:
Member: 2-succinyl-5-enolpyruvyl-6-hydroxy-3-cyclohexene-1-carboxylic-acid synthase (EC 2.2.1.9). Genes: menD (HMPREF1219_02282, S2Z0S9)
  isochorismate + 2-oxoglutarate + H(+) = 5-enolpyruvoyl-6-hydroxy-2-succinyl-cyclohex-3-ene-1-carboxylate + CO2 [RHEA:25593]
Member: 1,4-dihydroxy-2-naphthoyl-CoA synthase (EC 4.1.3.36). Genes: menB (HMPREF1219_02285, S2YTY5)
  2-succinylbenzoyl-CoA + H(+) = 1,4-dihydroxy-2-naphthoyl-CoA + H2O [RHEA:26562]

Pathway: menaquinone biosynthesis (quinol/quinone metabolism) in Corynebacterium pyruviciproducens ATCC BAA-1742.
